7,8-dihydroneopterin triphosphate biosynthesis in Ascochyta rabiei

Class: Cofactor biosynthesis. Proteins placed by automatic annotation (unreviewed entries).

Other members. Genes: ST47_g8886 (A0A162YBR1)
